MapMan bin: Protein biosynthesis > translation initiation > Pre-Initiation Complex (PIC) module > eIF2 Met-tRNA binding factor activity > eIF2-GDP recycling complex (eIF2B) > component eIF2B-beta
Species: Phyllostachys edulis
Database: MapMan bin assignment (PLAZA 5.0)
Identifier: 17.4.1.2.3.2
Parent bin: Protein biosynthesis > translation initiation > Pre-Initiation Complex (PIC) module > eIF2 Met-tRNA binding factor activity > eIF2-GDP recycling complex (eIF2B)

Genes assigned to this bin (4):
PH02Gene05501 PH02Gene09508 PH02Gene17758 PH02Gene42409
